# Cysteine and methionine metabolism - Dickeya chrysanthemi
KEGG pathway dze00270
Organism: Dickeya chrysanthemi (Prokaryotes > Bacteria > Enterobacteria > Dickeya)
Derived from the reference map by orthology, which does not show that the pathway is active here.
Class: Metabolism > Amino acid metabolism

Cysteine and methionine are sulfur-containing amino acids. Cysteine is synthesized from serine through different pathways in different organism groups. In bacteria and plants, cysteine is converted from serine (via acetylserine) by transfer of hydrogen sulfide. In animals, methionine-derived homocysteine is used as sulfur source and its condensation product with serine (cystathionine) is converted to cysteine. Cysteine is metabolized to pyruvate in multiple routes. Methionine is an essential amino acid, which animals cannot synthesize. In bacteria and plants, methionine is synthesized from aspartate. S-Adenosylmethionine (SAM), synthesized from methionine and ATP, is a methyl group donor in many important transfer reactions including DNA methylation for regulation of gene expression. SAM may also be used to regenerate methionine in the methionine salvage pathway.

Methionine salvage pathway (module M00034, complete in this genome)
(1) L-Methionine => S-Adenosyl-L-methionine. Orthophosphate + Diphosphate + S-Adenosyl-L-methionine <=> ATP + L-Methionine + H2O (R00177, EC 2.5.1.6). Catalysed by S-adenosylmethionine synthetase: Dd1591_0506.
(2) S-Adenosyl-L-methionine => S-Adenosylmethioninamine. S-Adenosyl-L-methionine + H+ <=> S-Adenosylmethioninamine + CO2 (R00178, EC 4.1.1.50). Catalysed by S-adenosylmethionine decarboxylase: Dd1591_1015.
(3) S-Adenosylmethioninamine => 5'-Methylthioadenosine. S-Adenosylmethioninamine + Putrescine <=> 5'-Methylthioadenosine + Spermidine (R01920, EC 2.5.1.16). Catalysed by spermidine synthase: Dd1591_1016.
(4) 5'-Methylthioadenosine => 5-Methylthio-D-ribose. 5'-Methylthioadenosine + H2O <=> Adenine + 5-Methylthio-D-ribose (R01401, EC 3.2.2.9). Catalysed by adenosylhomocysteine nucleosidase: Dd1591_1040.
(5) 5-Methylthio-D-ribose => S-Methyl-5-thio-D-ribose 1-phosphate. ATP + 5-Methylthio-D-ribose <=> ADP + S-Methyl-5-thio-D-ribose 1-phosphate (R04143, EC 2.7.1.100). Catalysed by 5-methylthioribose kinase: Dd1591_0889.
- Alternative to steps 4-5: 5'-Methylthioadenosine => S-Methyl-5-thio-D-ribose 1-phosphate. 5'-Methylthioadenosine + Orthophosphate <=> Adenine + S-Methyl-5-thio-D-ribose 1-phosphate (R01402, EC 2.4.2.28). Catalysed by purine-nucleoside/S-methyl-5'-thioadenosine phosphorylase / adenosine deaminase: Dd1591_1003.
(6) S-Methyl-5-thio-D-ribose 1-phosphate <=> S-Methyl-5-thio-D-ribulose 1-phosphate (R04420, EC 5.3.1.23). Catalysed by methylthioribose-1-phosphate isomerase: Dd1591_0888.
(7) S-Methyl-5-thio-D-ribulose 1-phosphate => 2,3-Diketo-5-methylthiopentyl-1-phosphate. S-Methyl-5-thio-D-ribulose 1-phosphate <=> 2,3-Diketo-5-methylthiopentyl-1-phosphate + H2O (R07392, EC 4.2.1.109). Catalysed by methylthioribulose-1-phosphate dehydratase: Dd1591_0885.
(8) 2,3-Diketo-5-methylthiopentyl-1-phosphate => 2-Hydroxy-3-keto-5-methylthiopentenyl-1-phosphate. Reaction R07393. No gene is listed for this step.
(9) 2-Hydroxy-3-keto-5-methylthiopentenyl-1-phosphate => 1,2-Dihydroxy-5-(methylthio)pent-1-en-3-one. Reaction R07394. No gene is listed for this step.
- Alternative to steps 8-9: 2,3-Diketo-5-methylthiopentyl-1-phosphate => 1,2-Dihydroxy-5-(methylthio)pent-1-en-3-one. 2,3-Diketo-5-methylthiopentyl-1-phosphate + H2O <=> 1,2-Dihydroxy-5-(methylthio)pent-1-en-3-one + Orthophosphate (R07395, EC 3.1.3.77). Catalysed by enolase-phosphatase E1: Dd1591_0886.
(10) 1,2-Dihydroxy-5-(methylthio)pent-1-en-3-one => 4-Methylthio-2-oxobutanoic acid. 1,2-Dihydroxy-5-(methylthio)pent-1-en-3-one + Oxygen <=> 4-Methylthio-2-oxobutanoic acid + Formate (R07364, EC 1.13.11.54). Catalysed by 1,2-dihydroxy-3-keto-5-methylthiopentene dioxygenase: Dd1591_0887.
(11) 4-Methylthio-2-oxobutanoic acid => L-Methionine. 4-Methylthio-2-oxobutanoic acid + L-Glutamate <=> L-Methionine + 2-Oxoglutarate (R07396, EC 2.6.1.57). Catalysed by aromatic-amino-acid transaminase: Dd1591_0702.

Methionine biosynthesis, aspartate => homoserine => methionine (module M00017, complete in this genome)
(1) L-Aspartate => 4-Phospho-L-aspartate. ATP + L-Aspartate <=> ADP + 4-Phospho-L-aspartate (R00480, EC 2.7.2.4). Catalysed by aspartate kinase: Dd1591_0372; bifunctional aspartokinase / homoserine dehydrogenase 1: Dd1591_0533; bifunctional aspartokinase / homoserine dehydrogenase 2: Dd1591_0121.
(2) 4-Phospho-L-aspartate => L-Aspartate 4-semialdehyde. L-Aspartate 4-semialdehyde + Orthophosphate + NADP+ <=> 4-Phospho-L-aspartate + NADPH + H+ (R02291, EC 1.2.1.11). Catalysed by aspartate-semialdehyde dehydrogenase: Dd1591_0219.
(3) L-Aspartate 4-semialdehyde <=> L-Homoserine. L-Homoserine + NAD+ <=> L-Aspartate 4-semialdehyde + NADH + H+ (R01773, EC 1.1.1.3). Catalysed by bifunctional aspartokinase / homoserine dehydrogenase 1: Dd1591_0533; bifunctional aspartokinase / homoserine dehydrogenase 2: Dd1591_0121. Alternatively: L-Homoserine + NADP+ <=> L-Aspartate 4-semialdehyde + NADPH + H+ (R01775, EC 1.1.1.3). Catalysed by bifunctional aspartokinase / homoserine dehydrogenase 1: Dd1591_0533; bifunctional aspartokinase / homoserine dehydrogenase 2: Dd1591_0121.
(4) L-Homoserine <=> O-Succinyl-L-homoserine. Succinyl-CoA + L-Homoserine <=> CoA + O-Succinyl-L-homoserine (R01777, EC 2.3.1.46). Catalysed by homoserine O-acetyltransferase/O-succinyltransferase: Dd1591_3724; homoserine O-succinyltransferase/O-acetyltransferase: Dd1591_0364.
(5) O-Succinyl-L-homoserine => L-Cystathionine. O-Succinyl-L-homoserine + L-Cysteine <=> L-Cystathionine + Succinate (R03260, EC 2.5.1.48). Catalysed by cystathionine gamma-synthase: Dd1591_0120.
(6) From the product of step 3: L-Homoserine => O-Phospho-L-homoserine. Reaction R01771. No gene is listed for this step.
(7) O-Phospho-L-homoserine => L-Cystathionine. Reaction R13363. No gene is listed for this step.
(8) L-Cystathionine => L-Homocysteine. L-Cystathionine + H2O <=> L-Homocysteine + Ammonia + Pyruvate (R01286, EC 4.4.1.13). Catalysed by cysteine-S-conjugate beta-lyase: Dd1591_3762.
(9) L-Homocysteine => L-Methionine. 5-Methyltetrahydrofolate + L-Homocysteine <=> Tetrahydrofolate + L-Methionine (R00946, EC 2.1.1.13). Catalysed by 5-methyltetrahydrofolate--homocysteine methyltransferase: Dd1591_0369. Alternatively: 5-Methyltetrahydropteroyltri-L-glutamate + L-Homocysteine <=> Tetrahydropteroyltri-L-glutamate + L-Methionine (R04405, EC 2.1.1.14). Catalysed by 5-methyltetrahydropteroyltriglutamate--homocysteine methyltransferase: Dd1591_3934, Dd1591_1862, Dd1591_3115.

Cysteine biosynthesis, serine => cysteine (module M00021, complete in this genome)
(1) L-Serine <=> O-Acetyl-L-serine. L-Serine + Acetyl-CoA <=> O-Acetyl-L-serine + CoA (R00586, EC 2.3.1.30). Catalysed by serine O-acetyltransferase: Dd1591_3938.
(2) O-Acetyl-L-serine + Hydrogen sulfide => L-Cysteine. O-Acetyl-L-serine + Hydrogen sulfide <=> L-Cysteine + Acetate (R00897, EC 2.5.1.47). Catalysed by cysteine synthase: Dd1591_3268, Dd1591_3061.

Cysteine biosynthesis, methionine => cysteine (module M00609, partly present)
(1) L-Methionine => S-Adenosyl-L-methionine. Reaction R00177 (Dd1591_0506), as in step 1 of module M00034.
(2) S-Adenosyl-L-methionine => S-Adenosyl-L-homocysteine. Reaction R10404. No gene is listed for this step.
(3) S-Adenosyl-L-homocysteine => S-Ribosyl-L-homocysteine. S-Adenosyl-L-homocysteine + H2O <=> S-Ribosyl-L-homocysteine + Adenine (R00194, EC 3.2.2.9). Catalysed by adenosylhomocysteine nucleosidase: Dd1591_1040.
(4) S-Ribosyl-L-homocysteine => L-Homocysteine. S-Ribosyl-L-homocysteine <=> (S)-4,5-Dihydroxypentane-2,3-dione + L-Homocysteine (R01291, EC 4.4.1.21). Catalysed by S-ribosylhomocysteine lyase: Dd1591_0988.
(5) L-Homocysteine => L-Cystathionine. Reaction R10305. No gene is listed for this step.
(6) L-Cystathionine <=> L-Cysteine. Reaction R01001. No gene is listed for this step.

Further reactions
- S-Adenosyl-L-methionine => S-Adenosyl-L-homocysteine. S-Adenosyl-L-methionine + DNA cytosine <=> S-Adenosyl-L-homocysteine + 5-Methylcytosine in DNA (R04858, EC 2.1.1.37). Catalysed by DNA (cytosine-5)-methyltransferase 1: Dd1591_1470, Dd1591_0465.
- Methanethiol => L-Methionine. O-Acetyl-L-homoserine + Methanethiol <=> L-Methionine + Acetate (R00651, EC 2.5.1.49). Catalysed by O-acetylhomoserine (thiol)-lyase: Dd1591_1056.
- S-Adenosyl-L-methionine => N-Acyl-L-homoserine lactone + 5'-Methylthioadenosine. Acyl-[acyl-carrier protein] + S-Adenosyl-L-methionine <=> Acyl-carrier protein + 5'-Methylthioadenosine + N-Acyl-L-homoserine lactone (R08940, EC 2.3.1.184). Catalysed by acyl homoserine lactone synthase: Dd1591_0101.
- 1,2-Dihydroxy-5-(methylthio)pent-1-en-3-one => 3-(Methylthio)propanoate. 1,2-Dihydroxy-5-(methylthio)pent-1-en-3-one + Oxygen <=> 3-(Methylthio)propanoate + Formate + CO (R07363, EC 1.13.11.53). Catalysed by 1,2-dihydroxy-3-keto-5-methylthiopentene dioxygenase: Dd1591_0887.
- L-Homoserine => O-Acetyl-L-homoserine. Acetyl-CoA + L-Homoserine <=> CoA + O-Acetyl-L-homoserine (R01776, EC 2.3.1.31). Catalysed by homoserine O-acetyltransferase/O-succinyltransferase: Dd1591_3724; homoserine O-succinyltransferase/O-acetyltransferase: Dd1591_0364.
- O-Acetyl-L-homoserine => L-Homocysteine. O-Acetyl-L-homoserine + Hydrogen sulfide <=> L-Homocysteine + Acetate (R01287, EC 2.5.1.49). Catalysed by O-acetylhomoserine (thiol)-lyase: Dd1591_1056.
- O-Acetyl-L-homoserine => L-Homocysteine. O-Acetyl-L-homoserine + Thiosulfate + Thioredoxin + H+ <=> L-Homocysteine + Sulfite + Thioredoxin disulfide + Acetate (R02026). Catalysed by cystathionine gamma-synthase: Dd1591_0120; O-acetylhomoserine (thiol)-lyase: Dd1591_1056.
- O-Acetyl-L-homoserine => L-Cystathionine. O-Acetyl-L-homoserine + L-Cysteine <=> L-Cystathionine + Acetate (R03217, EC 2.5.1.48). Catalysed by cystathionine gamma-synthase: Dd1591_0120.
- O-Succinyl-L-homoserine => 2-Oxobutanoate. O-Succinyl-L-homoserine + H2O <=> 2-Oxobutanoate + Succinate + Ammonia (R00999, EC 2.5.1.48). Catalysed by cystathionine gamma-synthase: Dd1591_0120.
- 2-Oxobutanoate <=> (S)-2-Aminobutanoate. (S)-2-Aminobutanoate + 2-Oxoglutarate <=> 2-Oxobutanoate + L-Glutamate (R10991, EC 2.6.1.42). Catalysed by branched-chain amino acid aminotransferase: Dd1591_0140.
- (S)-2-Aminobutanoate => gamma-L-Glutamyl-L-2-aminobutyrate. ATP + L-Glutamate + (S)-2-Aminobutanoate <=> ADP + Orthophosphate + gamma-L-Glutamyl-L-2-aminobutyrate (R10993, EC 6.3.2.2). Catalysed by glutamate---cysteine ligase: Dd1591_0987.
- gamma-L-Glutamyl-L-2-aminobutyrate => Ophthalmate. ATP + gamma-L-Glutamyl-L-2-aminobutyrate + Glycine <=> ADP + Orthophosphate + Ophthalmate (R10994, EC 6.3.2.3). Catalysed by glutathione synthase: Dd1591_0502.
- O-Succinyl-L-homoserine => L-Homocysteine. O-Succinyl-L-homoserine + Hydrogen sulfide <=> L-Homocysteine + Succinate (R01288, EC 2.5.1.48). Catalysed by cystathionine gamma-synthase: Dd1591_0120.
- L-Cysteine <=> Pyruvate. L-Cysteine + H2O <=> Hydrogen sulfide + Pyruvate + Ammonia (R00782, EC 4.4.1.13). Catalysed by cysteine-S-conjugate beta-lyase: Dd1591_3762.
- 3-Sulfino-L-alanine => 3-Sulfinylpyruvate. 3-Sulfino-L-alanine + 2-Oxoglutarate <=> 3-Sulfinylpyruvate + L-Glutamate (R02619, EC 2.6.1.1). Catalysed by aspartate aminotransferase: Dd1591_2591; aspartate aminotransferase: Dd1591_1664.
- Mercaptopyruvate => Pyruvate. Mercaptopyruvate + Thioredoxin <=> Hydrogen sulfide + Pyruvate + Thioredoxin disulfide (R03105, EC 2.8.1.2). Catalysed by thiosulfate/3-mercaptopyruvate sulfurtransferase: Dd1591_1113.
- L-Cysteine <=> Mercaptopyruvate. L-Cysteine + 2-Oxoglutarate <=> Mercaptopyruvate + Glutamate (R00896, EC 2.6.1.1). Catalysed by aspartate aminotransferase: Dd1591_2591; aspartate aminotransferase: Dd1591_1664.
- L-Cysteate <=> 3-Sulfopyruvate. L-Cysteate + 2-Oxoglutarate <=> 3-Sulfopyruvate + L-Glutamate (R02433, EC 2.6.1.1). Catalysed by aspartate aminotransferase: Dd1591_2591; aspartate aminotransferase: Dd1591_1664.
- L-Cystine => Thiocysteine. L-Cystine + H2O <=> Pyruvate + Ammonia + Thiocysteine (R02408, EC 4.4.1.13). Catalysed by cysteine-S-conjugate beta-lyase: Dd1591_3762.
- L-Serine => Dehydroalanine. L-Serine <=> Dehydroalanine + H2O (R00590, EC 4.3.1.17). Catalysed by L-serine dehydratase: Dd1591_1241, Dd1591_1985.
- O-Phospho-L-serine <=> 3-Phosphonooxypyruvate. O-Phospho-L-serine + 2-Oxoglutarate <=> 3-Phosphonooxypyruvate + L-Glutamate (R04173, EC 2.6.1.52). Catalysed by phosphoserine aminotransferase: Dd1591_0020, Dd1591_2342.
- 3-Phosphonooxypyruvate <=> 3-Phospho-D-glycerate. 3-Phospho-D-glycerate + NAD+ <=> 3-Phosphonooxypyruvate + NADH + H+ (R01513, EC 1.1.1.95). Catalysed by D-3-phosphoglycerate dehydrogenase / 2-oxoglutarate reductase: Dd1591_0520, Dd1591_3184.
- O-Phospho-L-serine => L-Cysteine. O-Phospho-L-serine + Hydrogen sulfide <=> L-Cysteine + Orthophosphate (R07274, EC 2.5.1.47). Catalysed by cysteine synthase: Dd1591_3268, Dd1591_3061.
- 1-Aminocyclopropane-1-carboxylate => 2-Oxobutanoate. 1-Aminocyclopropane-1-carboxylate + H2O <=> 2-Oxobutanoate + Ammonia (R00997, EC 3.5.99.7). Catalysed by 1-aminocyclopropane-1-carboxylate deaminase: Dd1591_3623.
- O-Acetyl-L-serine => S-Sulfo-L-cysteine. O-Acetyl-L-serine + Thiosulfate <=> S-Sulfo-L-cysteine + Acetate (R03132, EC 2.5.1.144). Catalysed by S-sulfo-L-cysteine synthase (O-acetyl-L-serine-dependent): Dd1591_3277.
- L-Methionine S-oxide => L-Methionine. L-Methionine + Thioredoxin disulfide + H2O <=> L-Methionine S-oxide + Thioredoxin (R02025, EC 1.8.4.14). Catalysed by L-methionine (R)-S-oxide reductase: Dd1591_1843.
- (2R)-3-Sulfolactate <=> 3-Sulfopyruvate. (2R)-3-Sulfolactate + NAD+ <=> 3-Sulfopyruvate + NADH + H+ (R07136, EC 1.1.1.37). Catalysed by malate dehydrogenase: Dd1591_3484.

Compounds on the reference map, across all species
S-Adenosyl-L-methionine; S-Adenosyl-L-homocysteine; Pyruvate; L-Alanine; L-Aspartate; Glutathione; Sulfate; L-Serine; L-Methionine; Sulfite; L-Cysteine; 2-Oxobutanoate; L-Homocysteine; 5'-Methylthioadenosine; 3-Phospho-D-glycerate; L-Homoserine; Hydrogen sulfide; Methanethiol; L-Aspartate 4-semialdehyde; L-Cystine; L-Cysteate; 3-Sulfino-L-alanine; D-Cysteine; Mercaptopyruvate; O-Acetyl-L-serine; O-Phospho-L-serine; O-Acetyl-L-homoserine; O-Succinyl-L-homoserine; S-Adenosylmethioninamine; 4-Methylthio-2-oxobutanoic acid; 1-Aminocyclopropane-1-carboxylate; L-Homocystine; Thiocysteine; Dehydroalanine; L-Cystathionine; (S)-2-Aminobutanoate; L-Methionine S-oxide; 4-Phospho-L-aspartate; 5-Methylthio-D-ribose; N-Formylmethionine; 3-Phosphonooxypyruvate; S-Inosyl-L-homocysteine; S-Ribosyl-L-homocysteine; S-Methyl-5-thio-D-ribose 1-phosphate; S-Methyl-5-thio-D-ribulose 1-phosphate; Nicotianamine; Aminoacyl-L-methionine; S-Glutathionyl-L-cysteine; 3-Sulfinylpyruvate; 3-Sulfopyruvate; 3-Mercaptolactate; S-Sulfo-L-cysteine; Ethylene; 3-(Methylthio)propanoate; Sulfur dioxide; 1-Deoxy-D-xylulose 5-phosphate; HSO3-; (S)-3-Sulfolactate; (2R)-3-Sulfolactate; 1,2-Dihydroxy-5-(methylthio)pent-1-en-3-one; 2,3-Diketo-5-methylthiopentyl-1-phosphate; 2-Hydroxy-3-keto-5-methylthiopentenyl-1-phosphate; N-Acyl-L-homoserine lactone; 5'-S-Methyl-5'-thioinosine; gamma-L-Glutamyl-L-2-aminobutyrate; Ophthalmate; S-Methyl-1-thio-D-xylulose 5-phosphate

Modules complete in this genome
- Cysteine biosynthesis, serine => cysteine (M00021)
- Methionine salvage pathway (M00034)
- Methionine biosynthesis, aspartate => homoserine => methionine (M00017)

Related pathways
- Glycolysis / Gluconeogenesis; Alanine, aspartate and glutamate metabolism; Glycine, serine and threonine metabolism; Valine, leucine and isoleucine biosynthesis; Taurine and hypotaurine metabolism; Glutathione metabolism; Pyruvate metabolism; Propanoate metabolism; Pantothenate and CoA biosynthesis; Terpenoid backbone biosynthesis; Sulfur metabolism
